Organism: Paracoccus haeundaensis. Proteins placed by automatic annotation (unreviewed entries).

Sub-pathway: UDP from UMP (UMPK route)
Step 1 of 1: UMP kinase (EC 2.7.4.22). Genes: pyrH (FHD67_00415, A0A5C4RBZ2)
  UMP + ATP = UDP + ADP [RHEA:24400]

Sub-pathway: CTP from UDP
Step 2 of 2: CTP synthase (glutamine hydrolyzing) (EC 6.3.4.2). Genes: pyrG (FHD67_15740, A0A5C4R2Y4)
  UTP + L-glutamine + ATP + H2O = CTP + L-glutamate + ADP + phosphate + 2 H(+) [RHEA:26426]
  UTP + NH4(+) + ATP = CTP + ADP + phosphate + 2 H(+) [RHEA:16597]
  L-glutamine + H2O = L-glutamate + NH4(+) [RHEA:15889]

Pathway: CTP biosynthesis via de novo pathway (pyrimidine metabolism) in Paracoccus haeundaensis.
